MapMan bin: Cell wall organisation > sporopollenin > exine wall formation > exine patterning factor (DEX1)
Species: Selaginella moellendorffii
Database: MapMan bin assignment (PLAZA 5.0)
Identifier: 21.8.3.1
Parent bin: Cell wall organisation > sporopollenin > exine wall formation

Genes assigned to this bin (1):
- SMO145G0033
